[NiFe] hydrogenase maturation in Kluyvera genomosp. 2

Class: Protein modification. Proteins placed by automatic annotation (unreviewed entries).

Member. Genes: hypF (C8256_15590, A0A2T2Y039)
  C-terminal L-cysteinyl-[HypE protein] + carbamoyl phosphate + ATP + H2O = C-terminal S-carboxamide-L-cysteinyl-[HypE protein] + AMP + phosphate + diphosphate + H(+) [RHEA:55636]
Other members. Genes: hypC (C8256_15505, A0A2T2XZY9)
